One subsystem of EMBL GEMs Rubrivivax gelatinosus IL144, a genome-scale metabolic model of Rubrivivax gelatinosus IL144: 142 reactions and 132 genes.
The model file names no subsystems; reactions are grouped by the subsystem or pathway that their identifiers have in BiGG, VMH, KEGG or MetaCyc, so a group may be only a fragment of its pathway.

1. 4-amino-4-deoxychorismate synthase, EC 2.6.1.85
   Chorismate + L-Glutamine => 4-amino-4-deoxychorismate + L-Glutamate  (cytosol)
   Genes: WP_014430230.1

2. 4-aminobenzoate synthase, EC 4.1.3.38
   4-amino-4-deoxychorismate => 4-Aminobenzoate + H+ + Pyruvate  (cytosol)
   Genes: WP_014428811.1 or WP_014430230.1

3. Dihydropteroate synthase, EC 2.5.1.15
   4-Aminobenzoate + 6-hydroxymethyl-dihydropterin pyrophosphate => Dihydropteroate + Diphosphate  (cytosol)
   Genes: WP_014429522.1

4. Dihydrofolate synthase, EC 6.3.2.17
   ATP + Dihydropteroate + L-Glutamate => ADP + 7,8-Dihydrofolate + H+ + Phosphate  (cytosol)
   Genes: WP_014427468.1

5. Dihydrofolate reductase, EC 1.5.1.3
   7,8-Dihydrofolate + H+ + NADPH <=> NADP+ + 5,6,7,8-Tetrahydrofolate  (cytosol)
   Genes: WP_014427657.1

6. 1-deoxy-D-xylulose 5-phosphate synthase, EC 2.2.1.7
   Glyceraldehyde 3-phosphate + H+ + Pyruvate => CO2 + 1-deoxy-D-xylulose 5-phosphate  (cytosol)
   Genes: WP_014427874.1

7. 1-deoxy-D-xylulose reductoisomerase, EC 1.1.1.267
   1-deoxy-D-xylulose 5-phosphate + H+ + NADPH => 2-C-methyl-D-erythritol 4-phosphate + NADP+  (cytosol)
   Genes: WP_014428934.1

8. 2-C-methyl-D-erythritol 4-phosphate cytidylyltransferase, EC 2.7.7.60
   2-C-methyl-D-erythritol 4-phosphate + CTP + H+ => 4-(cytidine 5'-diphospho)-2-C-methyl-D-erythritol + Diphosphate  (cytosol)
   Genes: WP_014428892.1

9. 4-(cytidine 5'-diphospho)-2-C-methyl-D-erythritol kinase, EC 2.7.1.148
   4-(cytidine 5'-diphospho)-2-C-methyl-D-erythritol + ATP => 2-phospho-4-(cytidine 5'-diphospho)-2-C-methyl-D-erythritol + ADP + H+  (cytosol)
   Genes: WP_014427085.1

10. 2-C-methyl-D-erythritol 2,4-cyclodiphosphate synthase, EC 4.6.1.12
   2-phospho-4-(cytidine 5'-diphospho)-2-C-methyl-D-erythritol => 2-C-methyl-D-erythritol 2,4-cyclodiphosphate + CMP  (cytosol)
   Genes: WP_014428891.1

11. 2C-methyl-D-erythritol 2,4 cyclodiphosphate dehydratase
   2-C-methyl-D-erythritol 2,4-cyclodiphosphate + NADH => 1-hydroxy-2-methyl-2-(E)-butenyl 4-diphosphate + H2O + NAD+  (cytosol)
   Genes: WP_014428957.1 or WP_014430724.1

12. 1-hydroxy-2-methyl-2-(E)-butenyl 4-diphosphate reductase (dmpp), EC 1.17.1.2
   H+ + 1-hydroxy-2-methyl-2-(E)-butenyl 4-diphosphate + NADH => Dimethylallyl diphosphate + H2O + NAD+  (cytosol)
   Genes: WP_014427597.1 or WP_014429729.1

13. Dimethylallyltranstransferase, EC 2.5.1.1
   Dimethylallyl diphosphate + Isopentenyl diphosphate => Geranyl diphosphate + Diphosphate  (cytosol)
   Genes: WP_014427873.1 or WP_014429572.1

14. Geranyltranstransferase, EC 2.5.1.10
   Geranyl diphosphate + Isopentenyl diphosphate => Farnesyl diphosphate + Diphosphate  (cytosol)
   Genes: WP_014427873.1 or WP_014429557.1 or WP_014429572.1

15. Heme O synthase, EC 2.5.1.-
   Farnesyl diphosphate + H2O + Protoheme => Heme O + Diphosphate  (cytosol)
   Genes: WP_014430363.1

16. Octaprenyl pyrophosphate synthase, EC 2.5.1.90
   Farnesyl diphosphate + 5 Isopentenyl diphosphate => All-trans-Octaprenyl diphosphate + 5 Diphosphate  (cytosol)
   Genes: WP_043784346.1

17. 1,4-dihydroxy-2-naphthoate octaprenyltransferase
   1,4-Dihydroxy-2-naphthoate + All-trans-Octaprenyl diphosphate => 2-Demethylmenaquinone 8 + CO2 + H+ + Diphosphate  (cytosol)
   Genes: WP_014429579.1

18. S-adenosylmethione:2-demethylmenaquinone methyltransferase
   2-Demethylmenaquinone 8 + S-Adenosyl-L-methionine => S-Adenosyl-L-homocysteine + H+ + Menaquinone 8  (cytosol)
   Genes: WP_014427279.1 or WP_014429436.1

19. L-aspartate oxidase
   L-Aspartate + Menaquinone 8 => H+ + Iminoaspartate + Menaquinol 8  (cytosol)
   Genes: WP_014429446.1

20. Quinolinate synthase, EC 2.5.1.72
   Dihydroxyacetone phosphate + Iminoaspartate => 2 H2O + Phosphate + Quinolinate  (cytosol)
   Genes: WP_014429442.1

21. Nicotinate-nucleotide diphosphorylase (carboxylating), EC 2.4.2.19
   2 H+ + 5-Phospho-alpha-D-ribose 1-diphosphate + Quinolinate => CO2 + Nicotinate D-ribonucleotide + Diphosphate  (cytosol)
   Genes: WP_014426843.1 or WP_014429443.1

22. 1,4-dihydroxy-2-naphthoate octaprenyltransferase, EC 2.5.1.74
   1,4-Dihydroxy-2-naphthoate + H+ + All-trans-Octaprenyl diphosphate => 2-Demethylmenaquinol 8 + CO2 + Diphosphate  (cytosol)
   Genes: WP_014429579.1

23. S-adenosylmethione:2-demthylmenaquinole methyltransferase (menaquinone 8), EC 2.1.1.163
   2-Demethylmenaquinol 8 + S-Adenosyl-L-methionine => S-Adenosyl-L-homocysteine + H+ + Menaquinol 8  (cytosol)
   Genes: WP_014427279.1

24. Hydroxybenzoate octaprenyltransferase, EC 2.5.1.39
   4-Hydroxybenzoate + All-trans-Octaprenyl diphosphate => 3-Octaprenyl-4-hydroxybenzoate + Diphosphate  (cytosol)
   Genes: WP_014426333.1

25. Octaprenyl-hydroxybenzoate decarboxylase, EC 4.1.1.98
   3-Octaprenyl-4-hydroxybenzoate + H+ => 2-Octaprenylphenol + CO2  (cytosol)
   Genes: WP_014430080.1 or WP_014430433.1 or (WP_014430080.1 and WP_014430433.1)

26. 2-Octaprenylphenol hydroxylase
   2-Octaprenylphenol + 0.5 O2 => 2-Octaprenyl-6-hydroxyphenol  (cytosol)
   Genes: WP_014427303.1

27. Undecaprenyl diphosphate synthase, EC 2.5.1, 2.5.1.31, 2.5.1.
   Farnesyl diphosphate + 8 Isopentenyl diphosphate => 8 Diphosphate + Undecaprenyl diphosphate  (cytosol)
   Genes: WP_014428936.1

28. 1-hydroxy-2-methyl-2-(E)-butenyl 4-diphosphate reductase (ipdp), EC 1.17.1.2
   H+ + 1-hydroxy-2-methyl-2-(E)-butenyl 4-diphosphate + NADH => H2O + Isopentenyl diphosphate + NAD+  (cytosol)
   Genes: WP_014427597.1 or WP_014429729.1

29. Pyridoxine 5'-phosphate synthase
   1-deoxy-D-xylulose 5-phosphate + NAD+ + O-Phospho-4-hydroxy-L-threonine => CO2 + H+ + 2 H2O + NADH + Pyridoxine 5'-phosphate + Phosphate  (cytosol)
   Genes: WP_014427257.1 and WP_014430282.1

30. Pyridoxine 5'-phosphate oxidase, EC 1.4.3.5
   O2 + Pyridoxine 5'-phosphate => Hydrogen peroxide + Pyridoxal 5'-phosphate  (cytosol)
   Genes: WP_014428943.1 or WP_014429647.1

31. D-alanine transaminase
   D-Alanine + Pyridoxal 5'-phosphate => Pyridoxamine 5'-phosphate + Pyruvate  (cytosol)
   Genes: WP_014429853.1 or WP_014430082.1

32. Hypothetical enyme, EC 3.1.3.74
   H2O + Pyridoxamine 5'-phosphate => Phosphate + Pyridoxamine  (cytosol)

33. Pyridoxamine 5'-phosphate oxidase, EC 1.4.3.5
   H2O + O2 + Pyridoxamine 5'-phosphate => Hydrogen peroxide + Ammonium + Pyridoxal 5'-phosphate  (cytosol)
   Genes: WP_014428943.1 or WP_014429647.1

34. Alanine transaminase
   L-Alanine + Pyridoxal 5'-phosphate => Pyridoxamine 5'-phosphate + Pyruvate  (cytosol)
   Genes: WP_014429853.1 or WP_014430082.1

35. Pyridoxine 5-phosphate phosphatase, EC 3.1.3.74
   H2O + Pyridoxine 5'-phosphate => Phosphate + Pyridoxine  (cytosol)

36. Thiazole phosphate synthesis
   ATP + L-Cysteine + 1-deoxy-D-xylulose 5-phosphate + L-Tyrosine => 4-Methyl-5-(2-phosphoethyl)-thiazole + L-Alanine + AMP + CO2 + H+ + H2O + Diphosphate + 4-Hydroxy-benzyl alcohol  (cytosol)
   Genes: WP_014429345.1 or WP_014430706.1

37. Thiamine-phosphate diphosphorylase, EC 2.5.1.3
   2-Methyl-4-amino-5-hydroxymethylpyrimidine diphosphate + 4-Methyl-5-(2-phosphoethyl)-thiazole + H+ => Diphosphate + Thiamin monophosphate  (cytosol)
   Genes: WP_014430353.1 or WP_052311029.1

38. Thiamine-phosphate kinase, EC 2.7.4.16
   ATP + Thiamin monophosphate => ADP + Thiamine diphosphate  (cytosol)
   Genes: WP_014430706.1

39. Thiamin pyrophosphatase, EC 3.6.1.15
   H2O + Thiamine diphosphate => H+ + Phosphate + Thiamin monophosphate  (cytosol)
   Genes: WP_014430796.1

40. Acidphosphatase, EC 3.1.3.2
   2 H2O + Thiamine diphosphate => H+ + 2 Phosphate + Thiamin  (cytosol)

41. Gamma-glutamylcysteine synthetase, EC 6.3.2.2
   ATP + L-Cysteine + L-Glutamate => ADP + Gamma-L-Glutamyl-L-cysteine + H+ + Phosphate  (cytosol)
   Genes: WP_014427642.1

42. Glutathione synthetase, EC 6.3.2.3
   ATP + Gamma-L-Glutamyl-L-cysteine + Glycine => ADP + Reduced glutathione + H+ + Phosphate  (cytosol)
   Genes: WP_014426480.1

43. Formaldehyde glutathione ligase (spontaneous), EC 4.4.1.22
   Formaldehyde + Reduced glutathione <=> Hydroxymethylglutathione  (cytosol)
   Genes: none (spontaneous)

44. Formaldehyde dehydrogenase, EC 1.1.1, 1.1.1.284
   Hydroxymethylglutathione + NAD+ <=> S-Formylglutathione + H+ + NADH  (cytosol)
   Genes: WP_043784782.1

45. S-Formylglutathione hydralase, EC 3.1.2.12
   S-Formylglutathione + H2O => Formate + Reduced glutathione + H+  (cytosol)
   Genes: WP_014427348.1

46. Glutathione oxidoreductase, EC 1.8.1.7
   Oxidized glutathione + H+ + NADPH <=> 2 Reduced glutathione + NADP+  (cytosol)

47. Glutamyl-tRNA synthetase, EC 6.1.1.24
   ATP + L-Glutamate + TRNA (Glu) => AMP + L-Glutamyl-tRNA(Glu) + Diphosphate  (cytosol)
   Genes: WP_014427473.1

48. Glutamyl-tRNA reductase, EC 1.2.1.70
   L-Glutamyl-tRNA(Glu) + H+ + NADPH => L-Glutamate 1-semialdehyde + NADP+ + TRNA (Glu)  (cytosol)
   Genes: WP_014430428.1

49. Glutamate-1-semialdehyde aminotransferase, EC 5.4.3.8
   L-Glutamate 1-semialdehyde <=> 5-Amino-4-oxopentanoate  (cytosol)
   Genes: WP_014430399.1

50. Porphobilinogen synthase, EC 4.2.1.24
   2 5-Amino-4-oxopentanoate => H+ + 2 H2O + Porphobilinogen  (cytosol)
   Genes: WP_014430599.1

51. Hydroxymethylbilane synthase, EC 4.3.1.8
   H2O + 4 Porphobilinogen => Hydroxymethylbilane + 4 Ammonium  (cytosol)
   Genes: WP_014429842.1

52. Uroporphyrinogen-III synthase, EC 4.2.1.75
   Hydroxymethylbilane => H2O + Uroporphyrinogen III  (cytosol)
   Genes: WP_014429841.1

53. Uroporphyrinogen methyltransferase, EC 2.1.1.107
   2 S-Adenosyl-L-methionine + Uroporphyrinogen III => 2 S-Adenosyl-L-homocysteine + Dihydrosirohydrochlorin + H+  (cytosol)
   Genes: WP_014426878.1 or WP_014428075.1 or WP_014428546.1

54. Sirohydrochlorin dehydrogenase (NAD), EC 1.3.1.76
   Dihydrosirohydrochlorin + NAD+ => H+ + NADH + Sirohydrochlorin  (cytosol)
   Genes: WP_014426878.1 or WP_014428075.1

55. Sirohydrochlorin ferrochelatase, EC 4.99.1.4
   Fe2+ + Sirohydrochlorin => 3 H+ + Siroheme  (cytosol)
   Genes: WP_014426878.1 or WP_014428075.1

56. Uroporphyrinogen decarboxylase (uroporphyrinogen III), EC 4.1.1.37
   4 H+ + Uroporphyrinogen III => 4 CO2 + Coproporphyrinogen III  (cytosol)
   Genes: WP_014426451.1

57. Coproporphyrinogen oxidase (O2 required), EC 1.3.3.3
   Coproporphyrinogen III + 2 H+ + O2 => 2 CO2 + 2 H2O + Protoporphyrinogen IX  (cytosol)
   Genes: WP_014430042.1

58. Protoporphyrinogen oxidase (aerobic), EC 1.3.3.4
   1.5 O2 + Protoporphyrinogen IX => 3 H2O + Protoporphyrin  (cytosol)
   Genes: WP_014430430.1 or WP_014430598.1

59. Ferrochelatase, EC 4.99.1.1
   Fe2+ + Protoporphyrin => 2 H+ + Protoheme  (cytosol)
   Genes: WP_014428910.1

60. Oxygen Independent coproporphyrinogen-III oxidase, EC 1.3.99.22
   2 S-Adenosyl-L-methionine + Coproporphyrinogen III => 2 CO2 + 2 5'-Deoxyadenosine + 2 L-Methionine + Protoporphyrinogen IX  (cytosol)
   Genes: WP_014429385.1 or WP_014429577.1 or WP_014429743.1

61. 5'-deoxyadenosine nuclosidase
   5'-Deoxyadenosine + H2O => 5'-deoxyribose + Adenine  (cytosol)
   Genes: WP_014429897.1

62. O-Phospho-4-hydroxy-L-threonine:2-oxoglutarate aminotransferase, EC 2.6.1.52
   L-Glutamate + 2-Oxo-3-hydroxy-4-phosphobutanoate <=> 2-Oxoglutarate + O-Phospho-4-hydroxy-L-threonine  (cytosol)
   Genes: WP_014427394.1

63. 4-amino-2-methyl-5-phosphomethylpyrimidine synthetase
   5-amino-1-(5-phospho-D-ribosyl)imidazole + H2O => 4-Amino-2-methyl-5-phosphomethylpyrimidine + 2 Formate + 4 H+  (cytosol)
   Genes: WP_014429754.1

64. Phosphomethylpyrimidine kinase, EC 2.7.4.7
   4-Amino-2-methyl-5-phosphomethylpyrimidine + ATP => 2-Methyl-4-amino-5-hydroxymethylpyrimidine diphosphate + ADP  (cytosol)
   Genes: WP_014430353.1 or WP_014430398.1

65. 2-Methyl-4-amino-5-hydroxymethylpyrimidine diphosphatase
   2-Methyl-4-amino-5-hydroxymethylpyrimidine diphosphate + H2O => 4-Amino-2-methyl-5-phosphomethylpyrimidine + H+ + Phosphate  (cytosol)
   Genes: WP_014430796.1

66. 4-amino-2-methyl-5-phosphomethylpyrimidine synthetase
   5-amino-1-(5-phospho-D-ribosyl)imidazole + H2O + NAD+ => 4-Amino-2-methyl-5-phosphomethylpyrimidine + 2 Formate + 3 H+ + NADH  (cytosol)
   Genes: WP_014429754.1

67. L-aspartate oxidase
   L-Aspartate + Ubiquinone-8 => H+ + Iminoaspartate + Ubiquinol-8  (cytosol)
   Genes: WP_014429446.1

68. L-aspartate oxidase, EC 1.5.99
   L-Aspartate + Fumarate => H+ + Iminoaspartate + Succinate  (cytosol)
   Genes: WP_014429446.1

69. L-aspartate oxidase, EC 1.4.3.16
   L-Aspartate + O2 => H+ + Hydrogen peroxide + Iminoaspartate  (cytosol)
   Genes: WP_014429446.1

70. Biotin synthase (ala-L producing)
   L-Cysteine + Dethiobiotin => L-Alanine + Biotin + 2 H+  (cytosol)
   Genes: WP_014427454.1

71. Biotin synthase, EC 2.8.1.6
   Dethiobiotin + 2 Sulfur <=> Biotin + Hydrogen sulfide  (cytosol)

72. Biotin synthase, EC 2.8.1.6
   S-Adenosyl-L-methionine + Dethiobiotin + Sulfur => Biotin + 5'-Deoxyadenosine + H+ + L-Methionine  (cytosol)
   Genes: WP_014427454.1

73. Cobinamide adenyltransferase, EC 2.5.1.17
   ATP + Cobinamide + H+ <=> Adenosyl cobinamide + Inorganic triphosphate  (cytosol)
   Genes: cobO

74. Cob(I)alamin adenosyltransferase, EC 2.5.1.17
   ATP + Cob(I)alamin + H+ <=> Adenosylcobalamin + Inorganic triphosphate  (cytosol)
   Genes: cobO

75. Cobinamide adenyltransferase
   ATP + Cobinamide + H2O => Adenosyl cobinamide + Phosphate + Diphosphate  (cytosol)
   Genes: cobO

76. Cob(I)alamin adenosyltransferase, EC 2.5.1.17
   ATP + Cob(I)alamin + H2O => Adenosylcobalamin + Phosphate + Diphosphate  (cytosol)
   Genes: cobO

77. Cyclic pyranopterin monophosphate synthase, EC 4.1.99.18
   GTP + H2O => Cyclic pyranopterin monophosphate + Diphosphate  (cytosol)
   Genes: (WP_014429468.1 and WP_014430825.1) or (WP_014430241.1 and WP_014430825.1)

78. Molybdopterin synthase
   Cyclic pyranopterin monophosphate + Cu2+ + 2 MoaD Protein with thiocarboxylate => 5 H+ + 2 MoaD Protein with carboxylate + Molybdopterin  (cytosol)
   Genes: WP_014429455.1 and WP_014429456.1

79. Molybdopterin synthase sulfurylase
   ATP + H+ + MoaD Protein with carboxylate => MoaD Protein with bound AMP + Diphosphate  (cytosol)
   Genes: WP_014429958.1

80. MoaD sulfuration (nadh, assumed)
   IscS with bound sulfur + MoaD Protein with bound AMP + NADH => AMP + IscS sulfur acceptor protein + MoaD Protein with thiocarboxylate + NAD+  (cytosol)
   Genes: WP_014427751.1 and WP_014429456.1

81. ISC Cysteine desulfuration
   L-Cysteine + IscS sulfur acceptor protein => L-Alanine + IscS with bound sulfur  (cytosol)
   Genes: WP_014427751.1 or WP_014430460.1

82. ISC [2Fe-2S] regeneration
   [2Fe-1S] desulfurated iron-sulfur cluster + IscS with bound sulfur + IscU scaffold protein => 4 H+ + IscS sulfur acceptor protein + IscU with bound [2Fe-2S] cluster  (cytosol)
   Genes: WP_014427751.1 and WP_014427752.1

83. ISC [2Fe-2S] Synthesis II
   FADH2 + 2 Fe2+ + 2 IscS with bound sulfur + IscU with bound [2Fe-2S] cluster => FAD + 6 H+ + 2 IscS sulfur acceptor protein + IscU with two bound [2Fe-2S] clusters  (cytosol)
   Genes: WP_014427031.1 and WP_014427751.1 and WP_014427752.1

84. ISC [4Fe-4S] Reduction
   FADH2 + 2 H+ + IscU with two bound [2Fe-2S] clusters => FAD + IscU with bound [4Fe-4S] cluster  (cytosol)
   Genes: WP_014427752.1

85. ISC [4Fe-4S] Transfer
   4 H+ + IscU with bound [4Fe-4S] cluster => [4Fe-4S] iron-sulfur cluster + IscU scaffold protein  (cytosol)
   Genes: WP_014427752.1 and WP_014427753.1

86. Iron-sulfur cluster damage (peroxide, spontaneous)
   2 [4Fe-4S] iron-sulfur cluster + 2 H+ + Hydrogen peroxide => 2 [3Fe-4S] damaged iron-sulfur cluster + 2 Fe3+ + 2 H2O  (cytosol)
   Genes: none (spontaneous)

87. Iron-sulfur cluster repair
   [3Fe-4S] damaged iron-sulfur cluster + Fe2+ => [4Fe-4S] iron-sulfur cluster  (cytosol)
   Genes: WP_014426940.1

88. Lipoate synthase
   [4Fe-4S] iron-sulfur cluster + 2 S-Adenosyl-L-methionine + H+ + NAD+ + Octanoate (protein bound) => [2Fe-2S] iron-sulfur cluster + 2 5'-Deoxyadenosine + 2 Fe2+ + Lipoate (protein bound) + 2 L-Methionine + NADH  (cytosol)
   Genes: WP_014430590.1

89. Biotin synthase
   [2Fe-2S] iron-sulfur cluster + S-Adenosyl-L-methionine + Dethiobiotin => [2Fe-1S] desulfurated iron-sulfur cluster + Biotin + 5'-Deoxyadenosine + H+ + L-Methionine  (cytosol)
   Genes: WP_014427454.1

90. ISC [2Fe-2S] Transfer
   4 H+ + IscU with bound [2Fe-2S] cluster => [2Fe-2S] iron-sulfur cluster + IscU scaffold protein  (cytosol)
   Genes: WP_014427752.1 and WP_014427753.1

91. Molybdopterin adenylyltransferase, EC 2.7.7.75
   ATP + H+ + Molybdopterin => Adenylated molybdopterin + Diphosphate  (cytosol)
   Genes: WP_014427730.1

92. Bis-molybdenum cofactor synthase
   Molybdenum cofactor + Adenylated molybdopterin => AMP + Bis-molybdenum cofactor + Cu2+  (cytosol)
   Genes: WP_014429470.1

93. Bis-molybdopterin guanine dinucleotide synthase (single GDP)
   Bis-molybdenum cofactor + GTP + H+ => Bis-molybdopterin mono-guanine dinucleotide + Diphosphate  (cytosol)
   Genes: WP_014429469.1

94. Bis-molybdopterin guanine dinucleotide synthase
   Bis-molybdopterin mono-guanine dinucleotide + GTP + H+ => Bis-molybdopterin guanine dinucleotide + Diphosphate  (cytosol)
   Genes: WP_014429469.1

95. Molybdenum cofactor synthase
   2 H+ + Molybdate + Adenylated molybdopterin => AMP + Cu2+ + H2O + Molybdenum cofactor  (cytosol)
   Genes: WP_014429470.1

96. 3,4-Dihydroxy-2-butanone-4-phosphate synthase, EC 4.1.99.12
   D-Ribulose 5-phosphate => 3,4-dihydroxy-2-butanone 4-phosphate + Formate + H+  (cytosol)
   Genes: WP_014428649.1 or WP_014430092.1 or WP_014430730.1

97. Riboflavin synthase, EC 2.5.1.78
   4-(1-D-Ribitylamino)-5-aminouracil + 3,4-dihydroxy-2-butanone 4-phosphate => 6,7-Dimethyl-8-(1-D-ribityl)lumazine + 2 H2O + Phosphate  (cytosol)

98. Riboflavin synthase, EC 2.5.1.9
   2 6,7-Dimethyl-8-(1-D-ribityl)lumazine => 4-(1-D-Ribitylamino)-5-aminouracil + Riboflavin  (cytosol)
   Genes: WP_014430093.1

99. Riboflavin kinase, EC 2.7.1.26
   ATP + Riboflavin => ADP + FMN + H+  (cytosol)
   Genes: WP_014427614.1

100. FMN adenylyltransferase, EC 2.7.7.2
   ATP + FMN + H+ => FAD + Diphosphate  (cytosol)
   Genes: WP_014427614.1

101. FMN reductase, EC 1.5.1.42
   FMN + H+ + NADH => Reduced FMN + NAD+  (cytosol)
   Genes: WP_014426340.1 or WP_014428434.1

102. FMN reductase, EC 1.5.1.39
   FMN + H+ + NADPH => Reduced FMN + NADP+  (cytosol)
   Genes: WP_014428434.1

103. Erythrose 4-phosphate dehydrogenase, EC 1.2.1.72
   D-Erythrose 4-phosphate + H2O + NAD+ <=> 4-Phospho-D-erythronate + 2 H+ + NADH  (cytosol)
   Genes: WP_014430660.1

104. Erythronate 4-phosphate (4per) dehydrogenase, EC 1.1.1.290
   4-Phospho-D-erythronate + NAD+ <=> H+ + NADH + 2-Oxo-3-hydroxy-4-phosphobutanoate  (cytosol)

105. GDP diphosphokinase, EC 2.7.6.5
   ATP + GDP => AMP + H+ + Guanosine 3',5'-bis(diphosphate)  (cytosol)
   Genes: WP_014428885.1 or WP_014429766.1

106. Guanosine-3',5'-bis(diphosphate) 3'-diphosphatase, EC 3.1.7.2
   H2O + Guanosine 3',5'-bis(diphosphate) => GDP + Diphosphate  (cytosol)
   Genes: WP_014429766.1

107. GTP cyclohydrolase I, EC 3.5.4.16
   GTP + H2O => 2-Amino-4-hydroxy-6-(erythro-1,2,3-trihydroxypropyl)dihydropteridine triphosphate + Formate + H+  (cytosol)
   Genes: WP_014427875.1 or WP_014430649.1 or WP_052310994.1

108. Dihydroneopterin triphosphate pyrophosphatase, EC 3.6.1.67
   2-Amino-4-hydroxy-6-(erythro-1,2,3-trihydroxypropyl)dihydropteridine triphosphate + H2O => Dihydroneopterin monophosphate + H+ + Diphosphate  (cytosol)
   Genes: WP_014426840.1 or WP_014427247.1 or WP_014427309.1 or WP_014428436.1 or WP_014429395.1 or WP_014430436.1

109. Dihydroneopterin monophosphate dephosphorylase, EC 3.6.1.-
   Dihydroneopterin monophosphate + H2O => Dihydroneopterin + Phosphate  (cytosol)
   Genes: WP_014426840.1 or WP_014427498.1 or WP_014428436.1 or WP_014429395.1 or WP_014430436.1

110. Dihydroneopterin aldolase reversible, EC 4.1.2.25
   Dihydroneopterin <=> 6-hydroxymethyl dihydropterin + Glycolaldehyde  (cytosol)
   Genes: WP_014426705.1 or WP_043785808.1

111. 6-hydroxymethyl-dihydropterin pyrophosphokinase, EC 2.7.6.3
   6-hydroxymethyl dihydropterin + ATP => 6-hydroxymethyl-dihydropterin pyrophosphate + AMP + H+  (cytosol)

112. GTP cyclohydrolase II (25drapp), EC 3.5.4.25
   GTP + 3 H2O => 2,5-Diamino-6-(ribosylamino)-4-(3H)-pyrimidinone 5'-phosphate + Formate + 2 H+ + Diphosphate  (cytosol)

113. Diaminohydroxyphosphoribosylaminopryrimidine deaminase (25drapp), EC 3.5.4.26
   2,5-Diamino-6-(ribosylamino)-4-(3H)-pyrimidinone 5'-phosphate + H+ + H2O => 5-Amino-6-(5'-phosphoribosylamino)uracil + Ammonium  (cytosol)
   Genes: WP_014430090.1

114. 5-amino-6-(5-phosphoribosylamino)uracil reductase, EC 1.1.1.193
   5-Amino-6-(5'-phosphoribosylamino)uracil + H+ + NADPH => 5-Amino-6-(5'-phosphoribitylamino)uracil + NADP+  (cytosol)
   Genes: WP_014430090.1

115. Pyrimidine phosphatase, EC 3.1.3.-
   5-Amino-6-(5'-phosphoribitylamino)uracil + H2O => 4-(1-D-Ribitylamino)-5-aminouracil + Phosphate  (cytosol)
   Genes: WP_014430537.1

116. GTP diphosphokinase, EC 2.7.6.5
   ATP + GTP => AMP + Guanosine 3'-diphosphate 5'-triphosphate + H+  (cytosol)
   Genes: WP_014428885.1

117. Guanosine 3'-diphosphate 5'-triphosphate 3'-diphosphatase, EC 3.1.7.2
   Guanosine 3'-diphosphate 5'-triphosphate + H2O => GTP + Diphosphate  (cytosol)
   Genes: WP_014429766.1

118. Guanosine-5'-triphosphate,3'-diphosphate diphosphatase, EC 3.6.1.40
   Guanosine 3'-diphosphate 5'-triphosphate + H2O => H+ + Phosphate + Guanosine 3',5'-bis(diphosphate)  (cytosol)
   Genes: WP_014429582.1

119. Hydroxyethylthiazole kinase, EC 2.7.1.50
   4-Methyl-5-(2-hydroxyethyl)-thiazole + ATP => 4-Methyl-5-(2-phosphoethyl)-thiazole + ADP + H+  (cytosol)
   Genes: WP_014430355.1

120. Hydroxymethylpyrimidine kinase (ATP), EC 2.7.1.49
   4-Amino-5-hydroxymethyl-2-methylpyrimidine + ATP => 4-Amino-2-methyl-5-phosphomethylpyrimidine + ADP + H+  (cytosol)
   Genes: WP_014430353.1 or WP_014430398.1

121. Isochorismate synthase, EC 5.4.4.2
   Chorismate <=> Isochorismate  (cytosol)
   Genes: WP_014426894.1

122. Lipoyl(octanoyl) transferase
   H+ + Octanoyl-ACP (n-C8:0ACP) => Acyl carrier protein + Octanoate (protein bound)  (cytosol)
   Genes: WP_014430591.1

123. 3-methyl-2-oxobutanoate hydroxymethyltransferase, EC 2.1.2.11
   3-Methyl-2-oxobutanoate + H2O + 5,10-Methylenetetrahydrofolate => 2-Dehydropantoate + 5,6,7,8-Tetrahydrofolate  (cytosol)
   Genes: WP_014428144.1

124. 2-dehydropantoate 2-reductase, EC 1.1.1.169
   2-Dehydropantoate + H+ + NADPH => NADP+ + (R)-Pantoate  (cytosol)
   Genes: WP_014428278.1

125. Pantothenate synthase, EC 6.3.2.1
   Beta-Alanine + ATP + (R)-Pantoate => AMP + H+ + (R)-Pantothenate + Diphosphate  (cytosol)
   Genes: WP_014428145.1

126. Pantothenate kinase, EC 2.7.1.33
   ATP + (R)-Pantothenate => D-4'-Phosphopantothenate + ADP + H+  (cytosol)
   Genes: WP_014430559.1

127. Phosphopantothenate-cysteine ligase, EC 6.3.2.5
   D-4'-Phosphopantothenate + CTP + L-Cysteine => N-((R)-4-Phosphopantothenoyl)-L-cysteine + CMP + H+ + Diphosphate  (cytosol)
   Genes: WP_014429685.1

128. Phosphopantothenoylcysteine decarboxylase, EC 4.1.1.36
   N-((R)-4-Phosphopantothenoyl)-L-cysteine + H+ => CO2 + Pantetheine 4'-phosphate  (cytosol)
   Genes: WP_014429685.1

129. Pantetheine-phosphate adenylyltransferase, EC 2.7.7.3
   ATP + H+ + Pantetheine 4'-phosphate => Dephospho-CoA + Diphosphate  (cytosol)
   Genes: WP_014427079.1

130. Dephospho-CoA kinase, EC 2.7.1.24
   ATP + Dephospho-CoA => ADP + CoA + H+  (cytosol)
   Genes: WP_014430449.1

131. NAD diphosphatase, EC 3.6.1.9
   H2O + NAD+ => AMP + 2 H+ + NMN  (cytosol)
   Genes: WP_014428573.1 or WP_014428615.1 or WP_014429599.1

132. NAD kinase, EC 2.7.1.23
   ATP + NAD+ => ADP + H+ + NADP+  (cytosol)
   Genes: WP_014427094.1

133. NAD synthase (nh3), EC 6.3.1.5
   ATP + Deamino-NAD+ + Ammonium => AMP + H+ + NAD+ + Diphosphate  (cytosol)
   Genes: WP_014429015.1

134. Nicotinamidase, EC 3.5.1.19
   H2O + Nicotinamide => Nicotinate + Ammonium  (cytosol)
   Genes: WP_014428693.1

135. Nicotinic acid mononucleotide pyrophosphorylase, EC 6.3.4.21
   ATP + H2O + Nicotinate + 5-Phospho-alpha-D-ribose 1-diphosphate => ADP + Nicotinate D-ribonucleotide + Phosphate + Diphosphate  (cytosol)
   Genes: WP_014429827.1

136. Pyridoxal kinase, EC 2.7.1.35
   ATP + Pyridoxal => ADP + H+ + Pyridoxal 5'-phosphate  (cytosol)

137. Ribosylnicotinamide kinase, EC 2.7.1.22
   ATP + N Ribosylnicotinamide C11H15N2O5 => ADP + H+ + NMN  (cytosol)
   Genes: WP_014429625.1

138. O-succinylbenzoate-CoA synthase, EC 4.2.1.113
   2-Succinyl-6-hydroxy-2,4-cyclohexadiene-1-carboxylate => H2O + O-Succinylbenzoate  (cytosol)
   Genes: WP_014426891.1

139. O-succinylbenzoate-CoA ligase, EC 6.2.1.26
   ATP + CoA + O-Succinylbenzoate => AMP + Diphosphate + O-Succinylbenzoyl-CoA  (cytosol)
   Genes: WP_014429917.1

140. 1,4-dihydroxy-2-napthoyl-CoA synthase
   H+ + O-Succinylbenzoyl-CoA => 1,4-dihydroxy-2-napthoyl-CoA + H2O  (cytosol)
   Genes: WP_014429918.1

141. 1,4-dihydroxy-2-napthoyl-CoA thioesterase
   1,4-dihydroxy-2-napthoyl-CoA + H2O => CoA + 1,4-Dihydroxy-2-naphthoate + H+  (cytosol)
   Genes: WP_014430096.1

142. Naphthoate synthase, EC 4.1.3.36
   O-Succinylbenzoyl-CoA => CoA + 1,4-Dihydroxy-2-naphthoate  (cytosol)
   Genes: WP_014429918.1

Subsystem: Cofactor and Prosthetic Group Biosynthesis